Elizabethkingia anophelis Ytc

Carbohydrate-active enzymes of this genome, by CAZy family (locus or protein name [GenBank protein]).
Taxonomy ID: 1117645
Lineage: cellular organisms; Bacteria; Pseudomonadati; FCB group; Bacteroidota/Chlorobiota group; Bacteroidota; Flavobacteriia; Flavobacteriales; Weeksellaceae; Elizabethkingia
Glycoside Hydrolases (GH) in 62 proteins; GlycosylTransferases (GT) in 38 proteins; Polysaccharide Lyases (PL) in 3 proteins; Carbohydrate Esterases (CE) in 3 proteins; Auxiliary Activitys (AA) in 1 proteins; Carbohydrate-Binding Modules (CBM) in 11 proteins

GH1
  QTN78_05425 [WJK01171.1]
GH2
  QTN78_09765 [WJJ98415.1]
  QTN78_09090 [WJK01859.1]
  QTN78_17510 [WJJ99880.1]
  QTN78_04345 [WJK00965.1]
GH3
  QTN78_08750 [WJK01795.1]
  QTN78_07400 [WJK01549.1]
  QTN78_17085 [WJJ99798.1]
  QTN78_08065 (BglX) [WJK01674.1]
  QTN78_05550 [WJK01195.1]
GH5+CBM6
  QTN78_03400 [WJK00789.1]
GH13
  QTN78_09165 [WJK01874.1]
  QTN78_17640 [WJJ99905.1]
GH16
  QTN78_18825 [WJK00137.1]
GH18
  QTN78_14910 [WJJ99388.1]
  QTN78_14915 [WJJ99389.1]
  QTN78_07120 [WJK01493.1]
  QTN78_09105 [WJK01862.1]
  QTN78_18350 [WJK00047.1]
GH18+CE4+GT2
  QTN78_03185 [WJK00746.1]
GH19
  QTN78_14735 [WJJ99353.1]
GH20
  QTN78_12905 [WJJ99005.1]
  QTN78_17450 [WJJ99869.1]
  QTN78_00395 [WJK00215.1]
GH20+CBM32
  QTN78_03580 [WJK00820.1]
GH23
  QTN78_18705 [WJK00113.1]
GH25
  QTN78_14385 [WJJ99287.1]
GH27
  QTN78_18395 [WJK00056.1]
GH29
  QTN78_11550 [WJJ98755.1]
  QTN78_17525 (fragment) [WJJ99883.1]
  QTN78_04340 [WJK00964.1]
  QTN78_08270 [WJK01710.1]
  QTN78_05555 [WJK01196.1]
  QTN78_02030 [WJK00525.1]
GH31+CBM32
  QTN78_01275 [WJK00383.1]
GH35
  QTN78_09585 [WJJ98379.1]
GH36
  QTN78_18420 [WJK00061.1]
GH37
  QTN78_03925 [WJK00883.1]
GH43+CBM32
  QTN78_01545 [WJK00434.1]
GH63
  QTN78_01125 [WJK00356.1]
GH65
  QTN78_03980 [WJK00894.1]
GH73
  QTN78_04295 [WJK00955.1]
GH73+CBM50+CBM50
  QTN78_14640 [WJJ99337.1]
GH88
  QTN78_18440 [WJK00065.1]
GH89
  QTN78_08685 [WJK01782.1]
GH92
  QTN78_13655 [WJJ99145.1]
  QTN78_08700 [WJK01785.1]
  QTN78_00955 [WJK00325.1]
GH95
  QTN78_15060 [WJJ99418.1]
  QTN78_09055 [WJK01852.1]
GH97
  QTN78_10110 [WJJ98478.1]
  QTN78_01130 [WJK00357.1]
GH109
  QTN78_04150 [WJK00926.1]
GH123
  QTN78_17435 [WJJ99866.1]
GH125
  QTN78_01000 [WJK00334.1]
GH130
  QTN78_02745 [WJK00663.1]
  QTN78_02305 [WJK00577.1]
GH144
  QTN78_08070 [WJK01675.1]
GH154
  QTN78_17735 [WJJ99924.1]
GHnc
  QTN78_09425 [WJJ98347.1]
GT1
  QTN78_13340 [WJJ99091.1]
GT2
  QTN78_12955 [WJJ99015.1]
  QTN78_12485 [WJJ98929.1]
  QTN78_12950 [WJJ99014.1]
  QTN78_12925 [WJJ99009.1]
  QTN78_18415 [WJK00060.1]
  QTN78_07975 [WJK01658.1]
  QTN78_01770 [WJK00478.1]
  QTN78_06390 [WJK01357.1]
  QTN78_07810 [WJK01627.1]
  QTN78_07970 [WJK01657.1]
  QTN78_05300 [WJK01146.1]
  QTN78_04385 [WJK00972.1]
GT4
  QTN78_12960 [WJJ99016.1]
  QTN78_04225 [WJK00941.1]
  QTN78_07905 [WJK01645.1]
  QTN78_07965 [WJK01656.1]
  QTN78_07930 (fragment) [WJK01650.1]
  QTN78_08755 (BshA) [WJK01796.1]
GT5
  QTN78_01015 [WJK00336.1]
  QTN78_07655 (fragment) [WJK01597.1]
GT8
  QTN78_07950 [WJK01653.1]
  QTN78_07960 [WJK01655.1]
GT14
  QTN78_07955 [WJK01654.1]
  QTN78_07945 [WJK01652.1]
GT19
  QTN78_13200 (LpxB) [WJJ99063.1]
GT28
  QTN78_11945 (MurG) [WJJ98829.1]
GT30
  QTN78_13065 [WJJ99037.1]
GT32
  QTN78_06610 [WJK01399.1]
GT35
  QTN78_17415 (GlgP) [WJJ99862.1]
GT51
  QTN78_10925 [WJJ98637.1]
  QTN78_04640 (MtgA) [WJK01020.1]
GT119
  QTN78_11940 [WJJ98828.1]
  QTN78_11305 (RodA) [WJJ98708.1]
GTnc
  QTN78_07820 [WJK01629.1]
  QTN78_07365 [WJK01542.1]
  QTN78_07920 [WJK01648.1]
PL8
  QTN78_07215 [WJK01512.1]
  QTN78_07210 [WJK01511.1]
PL35
  QTN78_07190 [WJK01507.1]
CE11
  QTN78_05855 [WJK01253.1]
CE14
  QTN78_13110 (Bshb1) [WJJ99046.1]
AA10+CBM12
  QTN78_06120 (fragment) [WJK01303.1]
CBM13
  QTN78_00670 [WJK00268.1]
CBM20+CBM20+GH77
  QTN78_13330 [WJJ99089.1]
CBM32
  QTN78_00310 [WJK00198.1]
CBM48+GH13
  QTN78_01010 (GlgB) [WJK01964.1]
CBM50+CBM50+CBM50+CBM50
  QTN78_10010 [WJJ98461.1]